EMBL GEMs Lactobacillus collinoides DSM 20515 JCM 1123: Valine, leucine, and isoleucine metabolism
Organism: Lactobacillus collinoides DSM 20515 JCM 1123
14 reactions and 8 genes.
The model file names no subsystems; reactions are grouped by the subsystem or pathway that their identifiers have in BiGG, VMH, KEGG or MetaCyc, so a group may be only a fragment of its pathway.

1. Acetolactate synthase, EC 2.2.1.6
   H+ + 2 Pyruvate => (S)-2-Acetolactate + CO2  (cytosol)

2. Dihydroxy-acid dehydratase (2,3-dihydroxy-3-methylbutanoate), EC 4.2.1.9
   (R)-2,3-Dihydroxy-3-methylbutanoate => 3-Methyl-2-oxobutanoate + H2O  (cytosol)
   Genes: WP_056996668.1

3. 2-isopropylmalate synthase, EC 2.3.3.13
   3-Methyl-2-oxobutanoate + Acetyl-CoA + H2O => 3-Carboxy-3-hydroxy-4-methylpentanoate + Coenzyme A + H+  (cytosol)
   Genes: WP_056997381.1

4. 2-isopropylmalate hydratase, EC 4.2.1.33
   2-Isopropylmaleate + H2O <=> 3-Carboxy-3-hydroxy-4-methylpentanoate  (cytosol)
   Genes: WP_054760208.1 and WP_056997379.1

5. Valine transaminase, EC 2.6.1.6
   2-Oxoglutarate + L-Valine <=> 3-Methyl-2-oxobutanoate + L-Glutamate  (cytosol)
   Genes: WP_056996272.1

6. Isoleucine transaminase, EC 2.6.1.42
   2-Oxoglutarate + L-Isoleucine <=> (S)-3-Methyl-2-oxopentanoate + L-Glutamate  (cytosol)
   Genes: WP_056996272.1

7. Leucine transaminase, EC 2.6.1.67
   2-Oxoglutarate + L-Leucine <=> 4-Methyl-2-oxopentanoate + L-Glutamate  (cytosol)
   Genes: WP_056996272.1

8. 3-isopropylmalate dehydrogenase, EC 1.1.1.85
   3-Carboxy-2-hydroxy-4-methylpentanoate + Nicotinamide adenine dinucleotide => 3-Carboxy-4-methyl-2-oxopentanoate + H+ + Nicotinamide adenine dinucleotide - reduced  (cytosol)
   Genes: WP_056997380.1

9. 2-Oxo-4-methyl-3-carboxypentanoate decarboxylation, EC 1.1.1.85
   3-Carboxy-4-methyl-2-oxopentanoate + H+ => 4-Methyl-2-oxopentanoate + CO2  (cytosol)
   Genes: WP_056997380.1 (can also be spontaneous)

10. 3-isopropylmalate dehydratase, EC 4.2.1.33
   3-Carboxy-2-hydroxy-4-methylpentanoate <=> 2-Isopropylmaleate + H2O  (cytosol)
   Genes: WP_054760208.1 and WP_056997379.1

11. L-threonine deaminase, EC 4.3.1.19
   L-Threonine => 2-Oxobutanoate + Ammonium  (cytosol)
   Genes: WP_056996039.1

12. 2-aceto-2-hydroxybutanoate synthase, EC 2.2.1.6
   2-Oxobutanoate + H+ + Pyruvate => (S)-2-Aceto-2-hydroxybutanoate + CO2  (cytosol)

13. Ketol-acid reductoisomerase (2-Acetolactate), EC 1.1.1.86
   (S)-2-Aceto-2-hydroxybutanoate + H+ + Nicotinamide adenine dinucleotide phosphate - reduced <=> (R)-2,3-Dihydroxy-3-methylpentanoate + Nicotinamide adenine dinucleotide phosphate  (cytosol)
   Genes: WP_056996667.1

14. Dihydroxy-acid dehydratase (2,3-dihydroxy-3-methylpentanoate), EC 4.2.1.9
   (R)-2,3-Dihydroxy-3-methylpentanoate => (S)-3-Methyl-2-oxopentanoate + H2O  (cytosol)
   Genes: WP_056996668.1